Organism: Arabidopsis lyrata
Source: AlyrataCyc enzyme list, placed on PMN pathways by enzyme name (computationally predicted pathway/genome database)

Reaction steps:
1. 2 glutathione + an oxidized glutaredoxin => glutathione disulfide + a reduced glutaredoxin (EC 1.8.4; spontaneous)
2. a protein with a disulfide bond + a reduced glutaredoxin => a protein with reduced L-cysteine residues + an oxidized glutaredoxin (EC 1.8.4)
   enzyme: glutaredoxin, encoded by AL6G43720, AL3G23510, AL6G16560, AL1G47040

Genes (4): AL6G43720, AL3G23510, AL6G16560, AL1G47040

This is the pathway glutathione-glutaredoxin redox reactions

Identifier: GLUT-REDOX-PWY
Pathway class: Reductant Biosynthesis
Evidence in the reference record: experimental

Summary (from the reference record of this pathway):
General background Thiols play several major roles in the cell; they help maintain the redox balance, keep a reduced environment, fight reactive oxygen and nitrogen species, and they are involved in the detoxification of many other toxins and stress-inducing factors (see glutathione-mediated detoxification ). In most organisms, the major thiol is the tripeptide glutathione (γ-Glu-Cys-Gly, known as GSH). Most of the glutathione pool is kept in its reduced form. For example, in E. coli, the ratio of reduced to oxidized glutathione is 200:1[PMID 11544348]. The functionality of GSH largely depends on its being in a reduced form. About this pathway Oxidative damage to proteins often results in the formation of mixed disulfides within the polypetides. A primary defense against this damage is mediated by the action of GSH-dependent thiol-disulfide oxidoreductases, also called thioltransferases and best known as glutaredoxins (Grx). These proteins reduce the protein disulfide groups back to their native form [PMID 9571241]. Functional glutaredoxins have been identified in poplar. In vitro assays have confirmed the ability of at least one poplar Grx to can transfer electrons to selected enzymes [PMID 12626113] and GSH and glutathione reductase are added to these reactions to maintain a pool of reduced glutaredoxin [PMID 14675753]. The glutaredoxins, which are oxidized during this process, are reduced back to active form with electrons that are donated by reduced GSH molecules. In this reaction, two molecules of the reduced form GSH are oxidized, condensing into the single molecule glutathione disulfide. The disulfide is reduced back into two individual GSH molecules by the action of the enzyme glutathione reductase. Protein structure determination experiments provide evidence that poplar Grx binds to GSH [PMID 12777768, 17460036]. Another redox cycle involving glutathione, which is found in eukaryotic organisms, is described in glutathione-peroxide redox reactions.
